Chloroalkane and chloroalkene degradation in Bordetella flabilis
Subsystem of 463014.3 (emmamglass/ProbioticsAndWomensHealth), a genome-scale metabolic model of Bordetella flabilis. It holds 9 reactions and 24 genes.
The model file names no subsystems; reactions are grouped by the subsystem or pathway that their identifiers have in BiGG, VMH, KEGG or MetaCyc, so a group may be only a fragment of its pathway.
Identifiers like dia:Dtpsy_1592 are KEGG genes, often of other species, which seem to stand in for this genome's matching genes.

reaction | equation | compartment | EC | gene rule | PMID
cis-1,3-Dichloropropene chlorohydrolase | cis-1,3-Dichloropropene + H2O <-> H+ + Cl- + cis-3-Chloro-2-propene-1-ol | cytosol | 3.8.1.5 | dia:Dtpsy_1592 or pta:HPL003_07000 | -
1,2-Dichloroethane halidohydrolase | Dutch liquid + H2O <-> 2-Chloroethanol + H+ + Cl- | cytosol | 3.8.1.5 | dia:Dtpsy_1592 or pta:HPL003_07000 | -
trans-1,3-Dichloropropene chlorohydrolase | trans-1,3-Dichloropropene + H2O <-> trans-3-Chloro-2-propene-1-ol + H+ + Cl- | cytosol | 3.8.1.5 | dia:Dtpsy_1592 or pta:HPL003_07000 | -
2-Chloroethanol:Cytochrome C Oxidoreductase | Pyrroloquinoline-quinone + 2-Chloroethanol -> 2-Chloroethanal + PQQH2 | cytosol | 1.1.2.8 | dge:Dgeo_1149 or pmy:Pmen_1963 | -
Chloroacetaldehyde:NAD+ oxidoreductase | 2-Chloroethanal + H2O + NAD <-> Chloroacetic acid + NADH + 2 H+ | cytosol | 1.2.1.-, 1.2.1.3 | fri:FraEuI1c_3394 or cnc:CNE_BB1p05400 or sld:T261_0279 or rfr:Rfer_1025 or bfz:BAU07_00300 | -
cis-3-Chloro-2-propene-1-ol:NAD+ oxidoreductase | cis-3-Chloro-2-propene-1-ol + NAD <-> NADH + H+ + cis-3-Chloroallyl aldehyde | cytosol | 1.1.1.1 | smd:Smed_2128 or rpb:RPB_1148 or bfz:BAU07_00780 or bhz:ACR54_02022 or esi:Exig_1536 or jar:G7057_08870 or reh:H16_B1699 or bxe:Bxe_B2357 or ret:RHE_PF00365 or pact:CA264_20025 or bac:BamMC406_3919 or bpe:BP0777 | -
rxn06890 | cis-3-Chloroallyl aldehyde + H2O -> cis-3-Chloroacrylic acid + 3 H+ | cytosol | 1.2.1.3 | fri:FraEuI1c_3394 or cnc:CNE_BB1p05400 or sld:T261_0279 or rfr:Rfer_1025 or bfz:BAU07_00300 | -
Reduced Ferredoxin:Acetylene Oxidoreductase (Atp-Hydrolysing) | Ethyne + H2O + ATP + H+ + Reducedferredoxin <-> Ethylene + ADP + Phosphate + Oxidizedferredoxin | cytosol | 1.18.6.1 | rsq:Rsph17025_0774 or metl:U737_20235 | -
ethylene oxide hydrolase | 1,2-Ethanediol -> Ethylene oxide + H2O | cytosol | 3.3.2.10 | sch:Sphch_3450 | -

Genes: fri:FraEuI1c_3394, cnc:CNE_BB1p05400, sld:T261_0279, rfr:Rfer_1025, bfz:BAU07_00300, smd:Smed_2128, rpb:RPB_1148, bfz:BAU07_00780, bhz:ACR54_02022, esi:Exig_1536, jar:G7057_08870, reh:H16_B1699, bxe:Bxe_B2357, ret:RHE_PF00365, pact:CA264_20025, bac:BamMC406_3919, bpe:BP0777, dia:Dtpsy_1592, pta:HPL003_07000, rsq:Rsph17025_0774, metl:U737_20235, dge:Dgeo_1149, pmy:Pmen_1963, sch:Sphch_3450